L-methionine biosynthesis via de novo pathway in Paenibacillus rhizosphaerae

Class: Amino-acid biosynthesis. Proteins placed by automatic annotation (unreviewed entries).

Sub-pathway: L-homoserine from L-aspartate
Step 1 of 3: aspartate kinase (EC 2.7.2.4). Genes: BK138_13200 (A0A1R1EUS5), BK138_07820 (A0A1R1F373)
  L-aspartate + ATP = 4-phospho-L-aspartate + ADP [RHEA:23776]
Step 3 of 3: homoserine dehydrogenase (EC 1.1.1.3). Genes: BK138_27970 (A0A1R1EF41)
  L-homoserine + NADP(+) = L-aspartate 4-semialdehyde + NADPH + H(+) [RHEA:15761]

Sub-pathway: L-methionine from L-homocysteine (MetE route)
Step 1 of 1: 5-methyltetrahydropteroyltriglutamate--homocysteine S-methyltransferase (EC 2.1.1.14). Genes: metE (BK138_04435, A0A1R1F1B8)
  5-methyltetrahydropteroyltri-L-glutamate + L-homocysteine = tetrahydropteroyltri-L-glutamate + L-methionine [RHEA:21196]

Sub-pathway: L-methionine from L-homocysteine (MetH route)
Step 1 of 1: methionine synthase (EC 2.1.1.13). Genes: BK138_17695 (A0A1R1EPI6)
  (6S)-5-methyl-5,6,7,8-tetrahydrofolate + L-homocysteine = (6S)-5,6,7,8-tetrahydrofolate + L-methionine [RHEA:11172]

Sub-pathway: O-acetyl-L-homoserine from L-homoserine
Step 1 of 1: homoserine O-acetyltransferase (EC 2.3.1.31). Genes: metAA (BK138_16515, A0A1R1ESD3)
  L-homoserine + acetyl-CoA = O-acetyl-L-homoserine + CoA [RHEA:13701]
